Pathway: Amino sugar and nucleotide sugar metabolism - Methanothermobacter marburgensis
KEGG pathway mmg00520
Organism: Methanothermobacter marburgensis (Prokaryotes > Archaea > Methanobacteriota > Methanothermobacter)
Derived from the reference map by orthology, which does not show that the pathway is active here.
Class: Metabolism > Glycan biosynthesis and metabolism

## UDP-GlcNAc biosynthesis, prokaryotes, Fru-6P => UDP-GlcNAc (module M00909, complete in this genome)
(1) D-Fructose 6-phosphate => D-Glucosamine 6-phosphate. L-Glutamine + D-Fructose 6-phosphate <=> L-Glutamate + D-Glucosamine 6-phosphate (R00768, EC 2.6.1.16). Catalysed by glutamine---fructose-6-phosphate transaminase (isomerizing): glmS (MTBMA_c06220).
(2) D-Glucosamine 6-phosphate <=> alpha-D-Glucosamine 1-phosphate. alpha-D-Glucosamine 1-phosphate <=> D-Glucosamine 6-phosphate (R02060, EC 5.4.2.10). Catalysed by phosphoglucosamine mutase: MTBMA_c01760.
(3) alpha-D-Glucosamine 1-phosphate => N-Acetyl-alpha-D-glucosamine 1-phosphate. Acetyl-CoA + alpha-D-Glucosamine 1-phosphate <=> CoA + N-Acetyl-alpha-D-glucosamine 1-phosphate (R05332, EC 2.3.1.157). Catalysed by UDP-N-acetylglucosamine diphosphorylase / glucose-1-phosphate thymidylyltransferase / UDP-N-acetylgalactosamine diphosphorylase / glucosamine-1-phosphate N-acetyltransferase / galactosamine-1-phosphate N-acetyltransferase: MTBMA_c01750.
(4) N-Acetyl-alpha-D-glucosamine 1-phosphate => UDP-N-acetyl-alpha-D-glucosamine. UTP + N-Acetyl-alpha-D-glucosamine 1-phosphate <=> Diphosphate + UDP-N-acetyl-alpha-D-glucosamine (R00416, EC 2.7.7.23). Catalysed by UDP-N-acetylglucosamine diphosphorylase / glucose-1-phosphate thymidylyltransferase / UDP-N-acetylgalactosamine diphosphorylase / glucosamine-1-phosphate N-acetyltransferase / galactosamine-1-phosphate N-acetyltransferase: MTBMA_c01750.

## UDP-GalNAc biosynthesis, Fru-6P => UDP-GalNAc (module M01002, partly present)
(1) D-Fructose 6-phosphate => D-Glucosamine 6-phosphate. Reaction R00768 (glmS), as in step 1 of module M00909.
(2) D-Glucosamine 6-phosphate <=> D-Galactosamine 6-phosphate. Reaction R12220. No gene is listed for this step.
(3) D-Galactosamine 6-phosphate <=> alpha-D-Galactosamine 1-phosphate. Reaction R12221. No gene is listed for this step.
(4) alpha-D-Galactosamine 1-phosphate => N-Acetyl-alpha-D-galactosamine 1-phosphate. Acetyl-CoA + alpha-D-Galactosamine 1-phosphate <=> CoA + N-Acetyl-alpha-D-galactosamine 1-phosphate (R12242, EC 2.3.1.276). Catalysed by UDP-N-acetylglucosamine diphosphorylase / glucose-1-phosphate thymidylyltransferase / UDP-N-acetylgalactosamine diphosphorylase / glucosamine-1-phosphate N-acetyltransferase / galactosamine-1-phosphate N-acetyltransferase: MTBMA_c01750.
(5) N-Acetyl-alpha-D-galactosamine 1-phosphate <=> UDP-N-acetyl-D-galactosamine. UTP + N-Acetyl-alpha-D-galactosamine 1-phosphate <=> Diphosphate + UDP-N-acetyl-D-galactosamine (R10183, EC 2.7.7.83). Catalysed by UDP-N-acetylglucosamine diphosphorylase / glucose-1-phosphate thymidylyltransferase / UDP-N-acetylgalactosamine diphosphorylase / glucosamine-1-phosphate N-acetyltransferase / galactosamine-1-phosphate N-acetyltransferase: MTBMA_c01750.

## UDP-Glc biosynthesis, Glc => UDP-Glc (module M00549, partly present)
(1) alpha-D-Glucose => alpha-D-Glucose 6-phosphate. Reaction R01786 or R02189. No gene is listed for this step.
(2) alpha-D-Glucose 6-phosphate <=> D-Glucose 1-phosphate. D-Glucose 1-phosphate <=> alpha-D-Glucose 6-phosphate (R00959, EC 5.4.2.2). Catalysed by phosphomannomutase / phosphoglucomutase: MTBMA_c01700.
(3) D-Glucose 1-phosphate <=> UDP-glucose. UTP + D-Glucose 1-phosphate <=> Diphosphate + UDP-glucose (R00289, EC 2.7.7.9). Catalysed by UTP--glucose-1-phosphate uridylyltransferase: galU (MTBMA_c10160).

## GDP-Man biosynthesis, Man => GDP-Man (module M01015, partly present)
(1) D-Mannose => D-Mannose 6-phosphate. Reaction R01326. No gene is listed for this step.
(2) D-Mannose 6-phosphate <=> D-Mannose 1-phosphate (R01818, EC 5.4.2.8). Catalysed by phosphomannomutase / phosphoglucomutase: MTBMA_c01700.
(3) D-Mannose 1-phosphate <=> GDP-mannose. GTP + D-Mannose 1-phosphate <=> Diphosphate + GDP-mannose (R00885, EC 2.7.7.13). Catalysed by mannose-1-phosphate guanylyltransferase: MTBMA_c03350.

## Further reactions
* UDP-glucose <=> UDP-alpha-D-galactose (R00291, EC 5.1.3.2). Catalysed by UDP-glucose 4-epimerase: galE2 (MTBMA_c10120).
* UDP-N-acetyl-alpha-D-glucosamine <=> UDP-N-acetyl-D-galactosamine (R00418, EC 5.1.3.7). Catalysed by UDP-N-acetylglucosamine/UDP-N-acetyl-alpha-D-glucosaminouronate 4-epimerase: galE1 (MTBMA_c07800).
* UDP-N-acetyl-alpha-D-glucosamine <=> UDP-N-acetyl-D-mannosamine (R00420, EC 5.1.3.14). Catalysed by UDP-N-acetylglucosamine 2-epimerase (non-hydrolysing): wecB (MTBMA_c12350).
* D-Glucose 1-phosphate => dTDP-glucose. dTTP + D-Glucose 1-phosphate <=> Diphosphate + dTDP-glucose (R02328, EC 2.7.7.24). Catalysed by glucose-1-phosphate thymidylyltransferase: MTBMA_c03630; UDP-N-acetylglucosamine diphosphorylase / glucose-1-phosphate thymidylyltransferase / UDP-N-acetylgalactosamine diphosphorylase / glucosamine-1-phosphate N-acetyltransferase / galactosamine-1-phosphate N-acetyltransferase: MTBMA_c01750.

## Modules complete in this genome
* UDP-GlcNAc biosynthesis, prokaryotes, Fru-6P => UDP-GlcNAc (M00909)
